# Glutathione metabolism - Etheostoma spectabile (orangethroat darter)
KEGG pathway esp00480
Organism: Etheostoma spectabile (orangethroat darter) (Eukaryotes > Animals > Fishes > other Teleostei)
Derived from the reference map by orthology, which does not show that the pathway is active here.
Class: Metabolism > Metabolism of other amino acids

Glutathione biosynthesis, glutamate => glutathione (module M00118, complete in this genome):
1. L-Glutamate => gamma-L-Glutamyl-L-cysteine. ATP + L-Glutamate + L-Cysteine <=> ADP + Orthophosphate + gamma-L-Glutamyl-L-cysteine (R00894, EC 6.3.2.2). Catalysed by glutamate---cysteine ligase catalytic subunit: gclc (116705608); glutamate---cysteine ligase regulatory subunit: gclm (116695830).
2. gamma-L-Glutamyl-L-cysteine => Glutathione. ATP + gamma-L-Glutamyl-L-cysteine + Glycine <=> ADP + Orthophosphate + Glutathione (R00497, EC 6.3.2.3). Catalysed by glutathione synthase: gss (116691885).

Further reactions:
- gamma-L-Glutamyl-L-cysteine => L-Cysteine + 5-Oxoproline. gamma-L-Glutamyl-L-cysteine <=> 5-Oxoproline + L-Cysteine (R02743, EC 4.3.2.9). Catalysed by gamma-glutamylcyclotransferase: ggctb (116691364), ggcta (116701262).
- 5-Oxoproline => L-Glutamate. ATP + 5-Oxoproline + 2 H2O <=> ADP + Orthophosphate + L-Glutamate (R00251, EC 3.5.2.9). Catalysed by 5-oxoprolinase (ATP-hydrolysing): oplah (116672345).
- NADPH + Glutathione disulfide => NADP+ + Glutathione. 2 Glutathione + NADP+ <=> Glutathione disulfide + NADPH + H+ (R00115, EC 1.8.1.7). Catalysed by glutathione reductase (NADPH): gsr (116696694).
- Glutathione => Glutathione disulfide. Hydrogen peroxide + 2 Glutathione <=> Glutathione disulfide + 2 H2O (R00274, EC 1.11.1.9). Catalysed by glutathione peroxidase: gpx2 (116670476), gpx9 (116670801), 116687600, gpx1b (116688415), gpx8 (116689768), gpx7 (116695252), gpx3 (116696374).
- Glutathione => Cys-Gly + L-Glutamate. Glutathione + H2O <=> Cys-Gly + L-Glutamate (R00494, EC 3.4.19.13). Catalysed by gamma-glutamyltranspeptidase / glutathione hydrolase: 116687619, ggt7 (116692252), 116695168; gamma-glutamyltranspeptidase / glutathione hydrolase / leukotriene-C4 hydrolase: ggt1a (116690083), ggt5a (116690084).
- Cys-Gly => Glycine + L-Cysteine. Cys-Gly + H2O <=> L-Cysteine + Glycine (R00899, EC 3.4.11.1, 3.4.11.2). Catalysed by leucyl aminopeptidase: zgc:152830 (116689442); aminopeptidase N: 116693379, anpepb.1 (116693944), 116693945, 116694016, 116694551; cytosol aminopeptidase: 116676639, lap3 (116705408).
- Glutathione + L-Amino acid => (5-L-Glutamyl)-L-amino acid + Cys-Gly. Glutathione + L-Amino acid <=> Cys-Gly + (5-L-Glutamyl)-L-amino acid (R01262, EC 2.3.2.2). Catalysed by gamma-glutamyltranspeptidase / glutathione hydrolase: 116687619, ggt7, 116695168; gamma-glutamyltranspeptidase / glutathione hydrolase / leukotriene-C4 hydrolase: ggt1a, ggt5a.
- (5-L-Glutamyl)-L-amino acid <=> 5-Oxoproline + L-Amino acid (R03749, EC 4.3.2.9). Catalysed by gamma-glutamylcyclotransferase: ggctb, ggcta.
- Glutathione => Glutathione disulfide. Insulin + 2 Glutathione <=> Reduced insulin + Glutathione disulfide (R02824, EC 1.8.4.2). Catalysed by protein-disulfide reductase (glutathione): txndc12 (116699007).
- Glutathione => Glutathione disulfide. Lipid hydroperoxide + 2 Glutathione <=> Lipid + Glutathione disulfide + 2 H2O (R03167, EC 1.11.1.12). Catalysed by phospholipid-hydroperoxide glutathione peroxidase: gpx4a (116696111), 116699145.
- RX + Glutathione => R-S-Glutathione. RX + Glutathione <=> Halide + R-S-Glutathione (R03522, EC 2.5.1.18). Catalysed by glutathione S-transferase: mgst3b (116669820), mgst1 (116673227), gstt1a (116689182), 116692762, gstt1b (116694714), mgst3a (116698961), 116702202, 116702204, gsta.1 (116705393), gsto1 (116705398); glutathione S-transferase kappa 1: 116674609, 116691305; glutathione transferase: lancl1 (116674197).
- R-S-Glutathione => R-S-Cysteinylglycine + L-Glutamate. R-S-Glutathione + H2O <=> R-S-Cysteinylglycine + L-Glutamate (R03916, EC 2.3.2.2). Catalysed by gamma-glutamyltranspeptidase / glutathione hydrolase: 116687619, ggt7, 116695168; gamma-glutamyltranspeptidase / glutathione hydrolase / leukotriene-C4 hydrolase: ggt1a, ggt5a.
- R-S-Cysteinylglycine => S-Substituted L-cysteine + Glycine. R-S-Cysteinylglycine + H2O <=> S-Substituted L-cysteine + Glycine (R04951, EC 3.4.11.1, 3.4.11.2). Catalysed by leucyl aminopeptidase: zgc:152830; aminopeptidase N: 116693379, anpepb.1, 116693945, 116694016, 116694551; cytosol aminopeptidase: 116676639, lap3.
- S-Substituted L-cysteine + Acetyl-CoA => S-Substituted N-acetyl-L-cysteine. Acetyl-CoA + S-Substituted L-cysteine <=> CoA + S-Substituted N-acetyl-L-cysteine (R04950, EC 2.3.1.80). Catalysed by N-acetyltransferase 8: nat8 (116686114), 116688076, nat8l2 (116688079), 116693066.
- Glutathione => Glutathione disulfide. Protein dithiol + Glutathione disulfide <=> Protein disulfide + 2 Glutathione (R03915, EC 1.8.4.2). Catalysed by protein-disulfide reductase (glutathione): txndc12.
- Glutathione <=> Cys-Gly + 5-Oxoproline (R11861, EC 4.3.2.7). Catalysed by glutathione-specific gamma-glutamylcyclotransferase: 116669681, chac2 (116671349), chac1 (116705864).
- Glutathione => Glutathione disulfide. 2 Glutathione + ROOH <=> Glutathione disulfide + H2O + ROH (R12578, EC 1.11.1.27). Catalysed by peroxiredoxin 6: prdx6 (116695940), 116698748.
- Spermidine => Spermine. S-Adenosylmethioninamine + Spermidine <=> 5'-Methylthioadenosine + Spermine (R02869, EC 2.5.1.22). Catalysed by spermine synthase: sms (116700396).
- Tryparedoxin => Tryparedoxin disulfide. 2'-Deoxyribonucleoside diphosphate + Tryparedoxin disulfide + H2O <=> Ribonucleoside diphosphate + Tryparedoxin (R08363, EC 1.17.4.1). Catalysed by ribonucleoside-diphosphate reductase subunit M1: 116677631, rrm1 (116700609); ribonucleoside-diphosphate reductase subunit M2: rrm2b (116701361), rrm2 (116706802).
- Trypanothione => Trypanothione disulfide. 2'-Deoxyribonucleoside diphosphate + Trypanothione disulfide + H2O <=> Ribonucleoside diphosphate + Trypanothione (R08364, EC 1.17.4.1). Catalysed by ribonucleoside-diphosphate reductase subunit M1: 116677631, rrm1; ribonucleoside-diphosphate reductase subunit M2: rrm2b, rrm2.
- NADP+ => NADPH. Isocitrate + NADP+ <=> 2-Oxoglutarate + CO2 + NADPH + H+ (R00267, EC 1.1.1.42). Catalysed by isocitrate dehydrogenase: idh1 (116688987), 116691798, idh2 (116694388).
- NADP+ => NADPH. 6-Phospho-D-gluconate + NADP+ <=> D-Ribulose 5-phosphate + CO2 + NADPH + H+ (R01528, EC 1.1.1.44). Catalysed by 6-phosphogluconate dehydrogenase: 116674440, pgd (116692918).
- NADP+ => NADPH. beta-D-Glucose 6-phosphate + NADP+ <=> D-Glucono-1,5-lactone 6-phosphate + NADPH + H+ (R02736, EC 1.1.1.363, 1.1.1.49). Catalysed by glucose-6-phosphate 1-dehydrogenase: 116692320, 116692822.
- L-Ornithine => Putrescine. L-Ornithine <=> Putrescine + CO2 (R00670, EC 4.1.1.17). Catalysed by ornithine decarboxylase: odc1 (116669919), 116674236.
- Putrescine => Spermidine. S-Adenosylmethioninamine + Putrescine <=> 5'-Methylthioadenosine + Spermidine (R01920, EC 2.5.1.16). Catalysed by spermidine synthase: srm (116692364).
- Cadaverine => Aminopropylcadaverine. S-Adenosylmethioninamine + Cadaverine <=> 5'-Methylthioadenosine + Aminopropylcadaverine (R08359, EC 2.5.1.16). Catalysed by spermidine synthase: srm.

Modules complete in this genome:
- Glutathione biosynthesis, glutamate => glutathione (M00118)
